Organism: Streptomyces diacarni. Proteins placed by automatic annotation (unreviewed entries).

Sub-pathway: L-kynurenine from L-tryptophan
Step 1 of 2: tryptophan 2,3-dioxygenase (EC 1.13.11.11). Genes: kynA (DTL70_13850, A0A367F2L5)
  L-tryptophan + O2 = N-formyl-L-kynurenine [RHEA:24536]

Pathway: L-tryptophan degradation via kynurenine pathway (amino-acid degradation) in Streptomyces diacarni.
